Xylan degradation in Halolactibacillus alkaliphilus

Class: Glycan degradation. Proteins placed by automatic annotation (unreviewed entries).

Other members. Genes: HAL01_15850 (A0A511X2H9)
